Organism: Pedobacter heparinus DSM 2366. Proteins placed by automatic annotation (unreviewed entries).

Member: anhydro-N-acetylmuramic acid kinase (EC 2.7.1.170). Genes: anmK (Phep_4141, C6XWP3)
  1,6-anhydro-N-acetyl-beta-muramate + ATP + H2O = N-acetyl-D-muramate 6-phosphate + ADP + H(+) [RHEA:24952]

Pathway: peptidoglycan recycling (cell wall biogenesis) in Pedobacter heparinus DSM 2366.
